Organism: Brassica oleracea
Source: PlantRegMap

Genes with the motif in their promoter (850):
LOC106292186, LOC106300950, LOC106305698, LOC106306488, LOC106325780, LOC106300808, LOC106320114, LOC106325951, LOC106328854, LOC106316304, LOC106332448, LOC106328716, LOC106318893, LOC106322457, LOC106302329, LOC106307373, LOC106294394, LOC106308518, LOC106344306, LOC106335228, LOC106335920, LOC106331144, LOC106329151, LOC106316072, LOC106321301,
LOC106313886, LOC106302667, LOC106298574, LOC106304992, LOC106339069, LOC106331931, LOC106335138, LOC106293426, LOC106343144, LOC106310423, LOC106344832, LOC106312875, LOC106296586, LOC106345101, LOC106327412, LOC106321076, LOC106296824, LOC106308520, LOC106314238, LOC106293323, LOC106339085, LOC106306442, LOC106336529, LOC106339360, LOC106326456,
LOC106299516, LOC106300841, LOC106309801, LOC106320255, LOC106339528, LOC106328143, LOC106296825, LOC106292813, LOC106312587, LOC106335463, LOC106337088, LOC106336535, LOC106333638, LOC106337466, LOC106330872, LOC106298273, LOC106342763, LOC106336233, LOC106337270, LOC106309984, LOC106303294, LOC106294900, LOC106337383, LOC106304845, LOC106320686,
LOC106298082, LOC106326078, LOC106297411, LOC106305295, LOC106311191, LOC106332447, LOC106312061, LOC106294424, LOC106310705, LOC106326846, LOC106305760, LOC106335455, LOC106336074, LOC106294402, LOC106338385, LOC106308345, LOC106303932, LOC106296113, LOC106303971, LOC106341895, LOC106294151, LOC106315384, LOC106300402, LOC106316405, LOC106336035,
LOC106312580, LOC106311019, LOC106340002, LOC106311925, LOC106312817, LOC106325654, LOC106337756, LOC106320850, LOC106310926, LOC106302178, LOC106333476, LOC106292195, LOC106298366, LOC106323266, LOC106305091, LOC106297290, LOC106315263, LOC106339286, LOC106296359, LOC106312236, LOC106294031, LOC106327408, LOC106313878, LOC106331177, LOC106323205,
LOC106302138, LOC106321925, LOC106319837, LOC106310965, LOC106310566, LOC106305002, LOC106317028, LOC106299677, LOC106308260, LOC106294953, LOC106343441, LOC106333594, LOC106328061, LOC106312054, LOC106298838, LOC106317984, TRNAK-UUU, LOC106338404, LOC106333856, LOC106309629, LOC106328363, LOC106296774, TRNAD-GUC, LOC106295738, LOC106300523,
LOC106318419, LOC106329872, LOC106293622, LOC106312189, LOC106341250, LOC106329406, LOC106308380, LOC106307921, LOC106334848, LOC106313786, LOC106338795, LOC106303691, LOC106340582, LOC106312279, LOC106334648, LOC106300243, LOC106300776, LOC106342924, LOC106299750, LOC106320621, LOC106330956, LOC106305202, LOC106339933, LOC106299377, LOC106297272,
LOC106324149, LOC106319275, LOC106332281, LOC106339118, LOC106313912, LOC106297475, LOC106316510, LOC106298272, LOC106301060, LOC106307562, LOC106344883, LOC106319004, LOC106323323, LOC106322856, LOC106328806, LOC106302927, LOC106299839, LOC106320923, LOC106293447, LOC106326812, LOC106293791, LOC106344343, LOC106309234, LOC106298615, LOC106304811,
LOC106302697, LOC106293033, LOC106314613, LOC106304000, LOC106311477, LOC106327916, LOC106316773, LOC106337625, LOC106316724, LOC106295868, LOC106333799, LOC106338623, LOC106337022, LOC106344977, LOC106293148, LOC106330290, LOC106310251, LOC106334220, LOC106317884, LOC106341804, LOC106304753, LOC106325361, LOC106295032, LOC106296693, LOC106302058,
LOC106306118, LOC106312802, LOC106339625, LOC106301499, LOC106306169, LOC106308929, LOC106297757, LOC106339146, LOC106300010, LOC106296636, LOC106300008, LOC106316443, LOC106332807, LOC106295004, LOC106334391, LOC106335183, LOC106339151, LOC106327227, LOC106296923, LOC106321082, LOC106312669, LOC106334573, LOC106342604, LOC106302622, LOC106332896,
LOC106295927, LOC106342364, LOC106315099, LOC106297883, LOC106305728, LOC106307257, LOC106319139, LOC106307022, LOC106298414, LOC106337268, LOC106329617, LOC106344307, LOC106339158, LOC106312417, LOC106336802, LOC106301775, LOC106332319, LOC106299308, LOC106330521, LOC106333755, LOC106320333, LOC106340914, LOC106328429, LOC106342553, LOC106315903,
LOC106341388, LOC106314598, LOC106344400, LOC106322859, LOC106295115, LOC106311807, LOC106325859, LOC106310389, LOC106329282, LOC106320202, LOC106322063, LOC106298932, LOC106292676, LOC106325555, LOC106307968, LOC106344833, LOC106311076, LOC106343310, LOC106325432, LOC106308383, LOC106336405, LOC106314962, LOC106319497, LOC106330591, LOC106293236,
LOC106306883, LOC106295018, LOC106302517, LOC106304237, LOC106296103, LOC106316744, LOC106329044, LOC106315476, LOC106326490, LOC106304112, LOC106320979, LOC106333694, LOC106342787, LOC106338316, LOC106310453, LOC106299483, LOC106324115, LOC106330708, LOC106322848, LOC106299128, orf448, LOC106333339, LOC106309170, LOC106298859, LOC106336275,
LOC106331448, LOC106298835, LOC106301401, LOC106307042, LOC106339734, LOC106301603, LOC106323512, LOC106332860, LOC106311249, LOC106292976, LOC106334008, LOC106337659, LOC106335096, LOC106326973, LOC106301833, LOC106312614, LOC106293384, LOC106344613, LOC106312218, LOC106300298, LOC106343146, LOC106299826, LOC106300568, LOC106317431, LOC106298279,
LOC106320409, LOC106292824, LOC106342781, LOC106292596, LOC106332134, LOC106332749, LOC106298572, LOC106315462, LOC106294196, LOC106317553, LOC106305808, LOC106312845, LOC106337798, LOC106308774, LOC106304782, LOC106311508, LOC106315750, LOC106325916, LOC106317392, LOC106304034, LOC106323066, LOC106337983, LOC106316553, LOC106328887, LOC106320957,
LOC106334070, LOC106342566, LOC106313388, LOC106332088, LOC106310306, LOC106341986, LOC106293026, LOC106297001, LOC106300047, LOC106301032, LOC106342877, LOC106344023, LOC106293681, LOC106342473, LOC106326222, LOC106309890, LOC106316702, LOC106328110, LOC106297958, LOC106333124, LOC106295291, LOC106336733, LOC106313936, LOC106325975, LOC106324460,
LOC106313792, LOC106334261, LOC106311040, LOC106339316, LOC106332631, LOC106304371, LOC106330286, LOC106327085, LOC106307653, LOC106335783, LOC106301837, LOC106295510, LOC106333703, LOC106336541, LOC106315977, LOC106327772, LOC106324533, LOC106306397, LOC106304954, LOC106296617, LOC106320838, LOC106338617, LOC106337607, LOC106301321, LOC106312625,
LOC106322015, LOC106298108, LOC106298136, LOC106300956, LOC106339815, LOC106302586, LOC106323102, LOC106313805, LOC106342539, LOC106336601, LOC106294154, LOC106311716, LOC106307289, LOC106320232, LOC106305504, LOC106341893, LOC106316343, LOC106305129, LOC106319573, LOC106294065, LOC106343936, LOC106295311, LOC106335487, LOC106309013, LOC106343340,
LOC106301559, LOC106317574, LOC106334849, LOC106292815, LOC106311107, LOC106304549, LOC106343132, LOC106335040, LOC106343358, LOC106292786, LOC106306016, LOC106314890, LOC106295616, LOC106342742, LOC106303213, LOC106303824, LOC106318170, LOC106330288, LOC106311198, LOC106305204, LOC106343349, LOC106321690, LOC106294636, LOC106305807, LOC106322536,
LOC106328233, LOC106323746, LOC106298762, LOC106332887, LOC106343636, LOC106292510, LOC106314061, LOC106322871, LOC106312622, LOC106341306, LOC106300696, LOC106318127, LOC106319322, LOC106319471, LOC106332806, LOC106299007, LOC106330352, LOC106309726, LOC106322102, LOC106301455, LOC106343725, LOC106315373, LOC106335216, LOC106328586, LOC106329609,
LOC106306192, LOC106340414, LOC106319565, LOC106297520, LOC106315877, LOC106297062, LOC106314534, LOC106335334, LOC106301291, LOC106315909, LOC106332476, LOC106336645, LOC106317891, LOC106323958, LOC106324237, LOC106341776, LOC106304972, LOC106299221, LOC106329116, LOC106341679, LOC106300123, LOC106304069, LOC106315972, LOC106330187, LOC106325787,
LOC106343960, LOC106300206, LOC106302185, LOC106325658, LOC106294588, LOC106302592, LOC106337703, LOC106331259, LOC106296650, LOC106323972, LOC106341870, LOC106318495, LOC106312172, LOC106340981, LOC106303142, LOC106341029, LOC106302204, LOC106311915, LOC106302311, LOC106335254, LOC106306782, LOC106302089, LOC106329737, LOC106323585, LOC106310150,
LOC106301792, LOC106329045, LOC106308185, LOC106295347, LOC106326210, LOC106311452, LOC106323262, LOC106303481, LOC106309720, LOC106307262, LOC106344332, LOC106337620, LOC106292948, LOC106303506, LOC106329611, LOC106315845, LOC106334770, LOC106292447, LOC106338875, LOC106316845, LOC106309090, LOC106306790, LOC106320991, LOC106300932, LOC106296921,
LOC106321745, LOC106299346, LOC106295375, LOC106327599, LOC106292893, LOC106341643, LOC106322628, LOC106300904, LOC106337957, LOC106336399, LOC106313429, LOC106308519, LOC106296555, LOC106341251, LOC106320036, LOC106337400, LOC106296265, LOC106299158, LOC106296380, LOC106297413, LOC106318454, LOC106340785, LOC106335223, LOC106298509, LOC106342801,
LOC106292260, LOC106337091, LOC106311072, LOC106325493, LOC106304973, LOC106302341, LOC106300984, LOC106303518, LOC106324824, LOC106332449, LOC106296883, LOC106313624, LOC106329575, LOC106312413, LOC106337543, LOC106324497, LOC106321749, LOC106320440, LOC106312283, LOC106334607, LOC106341080, LOC106336908, LOC106316186, LOC106295686, LOC106331652,
LOC106325605, TRNAL-UAG, LOC106329301, LOC106322369, LOC106309697, LOC106300124, LOC106330686, LOC106293128, LOC106343330, LOC106301364, LOC106292404, LOC106321028, LOC106333316, LOC106293886, LOC106325064, LOC106337117, LOC106340148, LOC106343791, LOC106326212, LOC106313026, LOC106320206, LOC106310802, LOC106342447, LOC106309532, LOC106343193,
LOC106308809, LOC106303788, LOC106305933, LOC106311775, LOC106301794, LOC106296406, LOC106293189, TRNAW-CCA, LOC106306768, LOC106296766, LOC106337144, LOC106304312, LOC106317489, LOC106326978, LOC106328660, LOC106317579, LOC106333099, LOC106341770, LOC106328104, LOC106304221, LOC106299776, TRNAH-GUG, LOC106295102, LOC106327582, LOC106310567,
LOC106327810, LOC106328847, LOC106341992, LOC106339302, LOC106335730, LOC106308951, LOC106299778, LOC106312803, LOC106327238, LOC106339284, LOC106310372, LOC106335019, LOC106301729, LOC106296695, LOC106318306, LOC106334854, LOC106328606, LOC106322975, LOC106302722, LOC106334696, LOC106319338, LOC106293820, LOC106341128, LOC106334255, LOC106326892,
LOC106334834, LOC106343465, LOC106327748, LOC106326723, LOC106336188, LOC106333289, LOC106342590, LOC106321742, LOC106311622, LOC106332244, LOC106332204, LOC106323731, trnY, LOC106323631, LOC106327406, LOC106326904, LOC106304853, LOC106293367, LOC106310420, LOC106297848, LOC106319210, LOC106300338, LOC106315819, LOC106309358, LOC106304833,
LOC106308265, LOC106329949, LOC106331831, LOC106327132, LOC106316585, LOC106316623, LOC106331364, LOC106330683, LOC106336994, LOC106302908, LOC106334727, LOC106331996, LOC106320172, LOC106309023, LOC106316574, LOC106332957, LOC106332129, LOC106328668, LOC106324926, LOC106295519, LOC106316977, LOC106302541, LOC106296938, LOC106335100, LOC106332083,
LOC106292452, LOC106326401, LOC106315454, LOC106328608, LOC106325721, LOC106311715, LOC106306909, LOC106341488, LOC106307644, LOC106304187, LOC106328177, LOC106314132, LOC106313769, LOC106295687, LOC106310746, LOC106301147, LOC106344156, LOC106329734, LOC106317662, LOC106320089, LOC106335441, LOC106336270, LOC106309188, TRNAM-CAU, LOC106339884,
LOC106324109, LOC106331266, LOC106327397, LOC106339183, LOC106293336, LOC106342137, LOC106295884, LOC106294022, LOC106337943, LOC106313421, LOC106340515, LOC106294258, LOC106293329, LOC106304857, LOC106341884, LOC106296874, LOC106328659, LOC106314859, LOC106320438, LOC106322963, LOC106297505, LOC106345085, LOC106299721, LOC106322839, LOC106344796,
LOC106295971, LOC106300730, LOC106306335, LOC106311290, LOC106298848, LOC106344273, LOC106328588, LOC106293649, LOC106324686, LOC106314894, LOC106334836, LOC106339285, LOC106300054, LOC106300229, LOC106322867, LOC106307887, LOC106337911, LOC106309415, LOC106323608, LOC106311404, LOC106309455, LOC106309692, LOC106325292, LOC106322747, TRNAT-CGU,
LOC106341366, LOC106303766, LOC106344011, LOC106323195, LOC106306075, LOC106303889, LOC106317933, LOC106343944, LOC106332899, LOC106328688, LOC106330082, LOC106294538, LOC106304403, LOC106325669, LOC106309450, LOC106327496, LOC106296098, LOC106293195, LOC106343007, LOC106312158, LOC106330231, LOC106321623, LOC106295216, LOC106327255, LOC106316001

Regulon: LOC106333275 targets
